L-histidine biosynthesis in Trifolium subterraneum

Class: Amino-acid biosynthesis. Proteins placed by automatic annotation (unreviewed entries).

Sub-pathway: L-histidine from 5-phospho-alpha-D-ribose 1-diphosphate
Step 1 of 9: ATP phosphoribosyltransferase (EC 2.4.2.17). Genes: TSUD_201920 (A0A2Z6LLB4)
  1-(5-phospho-beta-D-ribosyl)-ATP + diphosphate = 5-phospho-alpha-D-ribose 1-diphosphate + ATP [RHEA:18473]
Step 3 of 9: phosphoribosyl-AMP cyclohydrolase (EC 3.5.4.19); phosphoribosyl-ATP diphosphatase (EC 3.6.1.31). Genes: TSUD_324200 (A0A2Z6LMY1)
  1-(5-phospho-beta-D-ribosyl)-5'-AMP + H2O = 1-(5-phospho-beta-D-ribosyl)-5-[(5-phospho-beta-D-ribosylamino)methylideneamino]imidazole-4-carboxamide [RHEA:20049]
  1-(5-phospho-beta-D-ribosyl)-ATP + H2O = 1-(5-phospho-beta-D-ribosyl)-5'-AMP + diphosphate + H(+) [RHEA:22828]
Step 4 of 9: 1-(5-phosphoribosyl)-5-[(5-phosphoribosylamino)methylideneamino]imidazole-4-carboxamide isomerase (EC 5.3.1.16). Genes: TSUD_384620 (A0A2Z6P766)
  1-(5-phospho-beta-D-ribosyl)-5-[(5-phospho-beta-D-ribosylamino)methylideneamino]imidazole-4-carboxamide = 5-[(5-phospho-1-deoxy-D-ribulos-1-ylimino)methylamino]-1-(5-phospho-beta-D-ribosyl)imidazole-4-carboxamide [RHEA:15469]
Step 6 of 9: imidazoleglycerol-phosphate dehydratase (EC 4.2.1.19). Genes: TSUD_12430 (A0A2Z6LUM9), TSUD_46230 (A0A2Z6PDB6)
  D-erythro-1-(imidazol-4-yl)glycerol 3-phosphate = 3-(imidazol-4-yl)-2-oxopropyl phosphate + H2O [RHEA:11040]
Step 8 of 9: histidinol-phosphatase (EC 3.1.3.15). Genes: TSUD_309750 (A0A2Z6LSB3)
  L-histidinol phosphate + H2O = L-histidinol + phosphate [RHEA:14465]
Step 9 of 9: histidinol dehydrogenase (EC 1.1.1.23). Genes: TSUD_377530 (A0A2Z6LGM4), TSUD_377520 (A0A2Z6LK09)
  L-histidinol + 2 NAD(+) + H2O = L-histidine + 2 NADH + 3 H(+) [RHEA:20641]
